DTTP biosynthesis in Candidatus Methanomethylophilus alvi Mx1201

Class: Pyrimidine metabolism. Proteins placed by automatic annotation (unreviewed entries).

Member: thymidylate synthase (FAD) (EC 2.1.1.148). Genes: thyX (MMALV_16220, M9SF89)
  dUMP + (6R)-5,10-methylene-5,6,7,8-tetrahydrofolate + NADPH + H(+) = dTMP + (6S)-5,6,7,8-tetrahydrofolate + NADP(+) [RHEA:29043]
